Phenazine biosynthesis - Streptomyces niveus
KEGG pathway snw00405
Organism: Streptomyces niveus (Prokaryotes > Bacteria > Actinomycetota > Streptomyces)
The steps and any description are KEGG's general ones. This genome's genes are matched to them by orthology.
Class: Metabolism > Biosynthesis of other secondary metabolites

Pyocyanine biosynthesis, chorismate => pyocyanine (module M00835, partly present)
1. Chorismate => 2-Amino-2-deoxyisochorismate. 2-Amino-2-deoxyisochorismate + L-Glutamate <=> Chorismate + L-Glutamine (R08956, EC 2.6.1.86). Catalysed by 2-amino-4-deoxychorismate synthase: BBN63_05565, BBN63_25995.
2. 2-Amino-2-deoxyisochorismate => (5S,6S)-6-Amino-5-hydroxycyclohexa-1,3-diene-1-carboxylate. 2-Amino-2-deoxyisochorismate + H2O <=> (5S,6S)-6-Amino-5-hydroxycyclohexa-1,3-diene-1-carboxylate + Pyruvate (R11463, EC 3.3.2.15). Catalysed by trans-2,3-dihydro-3-hydroxyanthranilic acid synthase: BBN63_05570.
3. (5S,6S)-6-Amino-5-hydroxycyclohexa-1,3-diene-1-carboxylate => (1R,6S)-6-Amino-5-oxocyclohex-2-ene-1-carboxylate. Reaction R09707. No gene is listed for this step.
4. (1R,6S)-6-Amino-5-oxocyclohex-2-ene-1-carboxylate => (1R,5aS,6R)-4a-Hydroxy-1,4,4a,5,5a,6,9,10a-octahydrophenazine-1,6-dicarboxylate. 2 (1R,6S)-6-Amino-5-oxocyclohex-2-ene-1-carboxylate <=> (1R,5aS,6R)-4a-Hydroxy-1,4,4a,5,5a,6,9,10a-octahydrophenazine-1,6-dicarboxylate + H2O (R11568). Catalysed by phenazine biosynthesis protein: BBN63_05580, BBN63_05595.
5. (1R,5aS,6R)-4a-Hydroxy-1,4,4a,5,5a,6,9,10a-octahydrophenazine-1,6-dicarboxylate => (1R,6R)-1,4,5,5a,6,9-Hexahydrophenazine-1,6-dicarboxylate. (1R,5aS,6R)-4a-Hydroxy-1,4,4a,5,5a,6,9,10a-octahydrophenazine-1,6-dicarboxylate <=> (1R,6R)-1,4,5,5a,6,9-Hexahydrophenazine-1,6-dicarboxylate + H2O (R11569). Catalysed by phenazine biosynthesis protein: BBN63_05580, BBN63_05595.
6. (1R,6R)-1,4,5,5a,6,9-Hexahydrophenazine-1,6-dicarboxylate => (1R,10aS)-1,4,10,10a-Tetrahydrophenazine-1-carboxylate. (1R,6R)-1,4,5,5a,6,9-Hexahydrophenazine-1,6-dicarboxylate + Oxygen <=> (1R,10aS)-1,4,10,10a-Tetrahydrophenazine-1-carboxylate + Hydrogen peroxide + CO2 (R11570). Non-enzymatic.
7. (1R,10aS)-1,4,10,10a-Tetrahydrophenazine-1-carboxylate => (10aS)-10,10a-Dihydrophenazine-1-carboxylate. (1R,10aS)-1,4,10,10a-Tetrahydrophenazine-1-carboxylate + Oxygen <=> (10aS)-10,10a-Dihydrophenazine-1-carboxylate + Hydrogen peroxide (R11491, EC 1.10.3.16). Catalysed by dihydrophenazinedicarboxylate synthase: BBN63_05600.
8. (10aS)-10,10a-Dihydrophenazine-1-carboxylate <=> 5,10-Dihydrophenazine-1-carboxylate (R11576). Non-enzymatic.
9. 5,10-Dihydrophenazine-1-carboxylate => Phenazine-1-carboxylate. 5,10-Dihydrophenazine-1-carboxylate + Oxygen <=> Phenazine-1-carboxylate + Hydrogen peroxide (R11577). Non-enzymatic.
10. Phenazine-1-carboxylate => 5-Methylphenazine-1-carboxylate. Reaction R11533. No gene is listed for this step.
11. 5-Methylphenazine-1-carboxylate => Pyocyanine. 5-Methylphenazine-1-carboxylate + NADH + Oxygen <=> Pyocyanine + NAD+ + CO2 + H2O (R11346, EC 1.14.13.218). Catalysed by 5-methylphenazine-1-carboxylate 1-monooxygenase: BBN63_05605, BBN63_09595.

Further reactions
Chorismate => Anthranilate. Chorismate + L-Glutamine <=> Anthranilate + Pyruvate + L-Glutamate (R00986, EC 4.1.3.27). Catalysed by anthranilate synthase component I: BBN63_26395.
(1R,6R)-1,4,5,5a,6,9-Hexahydrophenazine-1,6-dicarboxylate => (1R,10aS)-1,4,10,10a-Tetrahydrophenazine-1,6-dicarboxylate. (1R,6R)-1,4,5,5a,6,9-Hexahydrophenazine-1,6-dicarboxylate + Oxygen <=> (1R,10aS)-1,4,10,10a-Tetrahydrophenazine-1,6-dicarboxylate + Hydrogen peroxide (R11489, EC 1.10.3.16). Catalysed by dihydrophenazinedicarboxylate synthase: BBN63_05600.
(1R,10aS)-1,4,10,10a-Tetrahydrophenazine-1,6-dicarboxylate => (5aS)-5,5a-Dihydrophenazine-1,6-dicarboxylate. (1R,10aS)-1,4,10,10a-Tetrahydrophenazine-1,6-dicarboxylate + Oxygen <=> (5aS)-5,5a-Dihydrophenazine-1,6-dicarboxylate + Hydrogen peroxide (R11490, EC 1.10.3.16). Catalysed by dihydrophenazinedicarboxylate synthase: BBN63_05600.
(1R)-1,4,5,10-Tetrahydrophenazine-1-carboxylate => 5,10-Dihydrophenazine-1-carboxylate. (1R)-1,4,5,10-Tetrahydrophenazine-1-carboxylate + Oxygen <=> 5,10-Dihydrophenazine-1-carboxylate + Hydrogen peroxide (R11492, EC 1.10.3.16). Catalysed by dihydrophenazinedicarboxylate synthase: BBN63_05600.
Phenazine-1-carboxylate => 1-Hydroxyphenazine. Phenazine-1-carboxylate + NADH + Oxygen + H+ <=> 1-Hydroxyphenazine + NAD+ + CO2 + H2O (R11578, EC 1.14.13.218). Catalysed by 5-methylphenazine-1-carboxylate 1-monooxygenase: BBN63_05605, BBN63_09595.
